Glycine biosynthesis in Cyclobacterium marinum DSM 745

Class: Amino-acid biosynthesis. Proteins placed by automatic annotation (unreviewed entries).

Sub-pathway: glycine from L-serine
Step 1 of 1: glycine hydroxymethyltransferase (EC 2.1.2.1). Genes: glyA (Cycma_1102, G0IWV6)
  (6R)-5,10-methylene-5,6,7,8-tetrahydrofolate + glycine + H2O = (6S)-5,6,7,8-tetrahydrofolate + L-serine [RHEA:15481]
